Organism: Paralcaligenes ureilyticus. Proteins placed by automatic annotation (unreviewed entries).

Member: apolipoprotein N-acyltransferase (EC 2.3.1.269). Genes: lnt (EDC26_10123, A0A4R3MF10)
  N-terminal S-1,2-diacyl-sn-glyceryl-L-cysteinyl-[lipoprotein] + a glycerophospholipid = N-acyl-S-1,2-diacyl-sn-glyceryl-L-cysteinyl-[lipoprotein] + a 2-acyl-sn-glycero-3-phospholipid + H(+) [RHEA:48228]

Pathway: lipoprotein biosynthesis (N-acyl transfer) (protein modification) in Paralcaligenes ureilyticus.
